Mureine biosynthesis in Salmonella enterica sub enterica serovar Typhimurium LT2

Genome GCF_000006945.2 (Gammaproteobacteria); 11 of 11 orthologous groups present.

- MurA, UDP-N-acetylglucosamine enolpyruvyl transferase (COG0766; EC 2.5.1.7): STM3307 (NP_462217.1, 419 aa)
  phosphoenolpyruvate + UDP-N-acetyl-alpha-D-glucosamine = UDP-N-acetyl-3-O-(1-carboxyvinyl)-alpha-D-glucosamine + phosphate
- MurB, UDP-N-acetylmuramate dehydrogenase (COG0812; 1.3.1.98): STM4137 (NP_463011.1, 342 aa)
  UDP-N-acetyl-alpha-D-muramate + NADP(+) = UDP-N-acetyl-3-O-(1-carboxyvinyl)-alpha-D-glucosamine + NADPH + H(+)
- MurC, UDP-N-acetylmuramate-alanine ligase (COG0773; EC 6.3.2.8): STM0129 (NP_459134.1, 491 aa), STM4416 (NP_463277.1, 459 aa)
  UDP-N-acetyl-alpha-D-muramate + L-alanine + ATP = UDP-N-acetyl-alpha-D-muramoyl-L-alanine + ADP + phosphate + H(+)
- MurD, UDP-N-acetylmuramoylalanine-D-glutamate ligase (COG0771; EC 6.3.2.9): STM0126 (NP_459131.1, 438 aa)
  UDP-N-acetyl-alpha-D-muramoyl-L-alanine + D-glutamate + ATP = UDP-N-acetyl-alpha-D-muramoyl-L-alanyl-D-glutamate + ADP + phosphate + H(+)
- MurE, UDP-N-acetylmuramyl tripeptide synthase (COG0769; EC 6.3.2.13): STM0123 (NP_459128.1, 495 aa)
  UDP-N-acetyl-alpha-D-muramoyl-L-alanyl-D-glutamate + meso-2,6-diaminopimelate + ATP = UDP-N-acetyl-alpha-D-muramoyl-L-alanyl-gamma-D-glutamyl-meso-2,6-diaminopimelate + ADP + phosphate + H(+)
- MurF, UDP-N-acetylmuramyl pentapeptide synthase (COG0770; EC 6.3.2.10): STM0124 (NP_459129.1, 452 aa)
  UDP-N-acetyl-alpha-D-muramoyl-L-alanyl-gamma-D-glutamyl-L-lysine + D-alanyl-D-alanine + ATP = UDP-N-acetyl-alpha-D-muramoyl-L-alanyl-gamma-D-glutamyl-L-lysyl-D-alanyl-D-alanine + ADP + phosphate + H(+)
- Rfe, UDP-N-acetylmuramyl pentapeptide phosphotransferase/UDP-N-acetylglucosamine-1-phosphate transferase (COG0472; EC 2.7.8.13): STM0125 (NP_459130.1, 360 aa), STM3918 (NP_462808.1, 367 aa)
  UDP-N-acetyl-alpha-D-muramoyl-L-alanyl-gamma-D-glutamyl-L-lysyl-D-alanyl-D-alanine + di-trans,octa-cis-undecaprenyl phosphate = Mur2Ac(oyl-L-Ala-gamma-D-Glu-L-Lys-D-Ala-D-Ala)-di-trans,octa-cis-undecaprenyl diphosphate + UMP
- MurG, UDP-N-acetylglucosamine:LPS N-acetylglucosamine transferase (COG0707; EC 2.4.1.227): STM0128 (NP_459133.1, 355 aa)
  Mur2Ac(oyl-L-Ala-gamma-D-Glu-L-Lys-D-Ala-D-Ala)-di-trans,octa-cis-undecaprenyl diphosphate + UDP-N-acetyl-alpha-D-glucosamine = beta-D-GlcNAc-(1->4)-Mur2Ac(oyl-L-Ala-gamma-D-Glu-L-Lys-D-Ala-D-Ala)-di-trans,octa-cis-undecaprenyl diphosphate + UDP + H(+)
- MurI, Glutamate racemase (COG0796; EC 5.1.1.3): STM4131 (NP_463010.1, 283 aa)
  L-glutamate = D-glutamate
- DdlA, D-alanine-D-alanine ligase (COG1181; EC 6.3.2.4): STM0130 (NP_459135.1, 306 aa), STM0380 (NP_459375.1, 364 aa)
  2 D-alanine + ATP = D-alanyl-D-alanine + ADP + phosphate + H(+)
- Alr, Alanine racemase (COG0787; EC 5.1.1.1): STM1802 (NP_460758.1, 356 aa), STM4247 (NP_463112.1, 359 aa)
  L-alanine = D-alanine
